A KEGG organism pathway
Organism: Alistipes onderdonkii subsp. vulgaris (Prokaryotes > Bacteria > Bacteroidota > Alistipes)
Projected from a reference pathway through KEGG orthologs, so not all of it need apply to this organism.

Reaction sequence 1
1. L-Glutamate => L-Glutamyl 5-phosphate. ATP + L-Glutamate <=> ADP + L-Glutamyl 5-phosphate (R00239, EC 2.7.2.11). Catalysed by glutamate 5-kinase: proB (A3BBH6_22690).
2. L-Glutamyl 5-phosphate => L-Glutamate 5-semialdehyde. L-Glutamate 5-semialdehyde + Orthophosphate + NADP+ <=> L-Glutamyl 5-phosphate + NADPH + H+ (R03313, EC 1.2.1.41). Catalysed by glutamate-5-semialdehyde dehydrogenase: proA (A3BBH6_22680).
3. L-Glutamate 5-semialdehyde <=> (S)-1-Pyrroline-5-carboxylate. L-Glutamate 5-semialdehyde <=> (S)-1-Pyrroline-5-carboxylate + H2O (R03314). Non-enzymatic.
4. (S)-1-Pyrroline-5-carboxylate <=> L-Proline. L-Proline + NADP+ <=> (S)-1-Pyrroline-5-carboxylate + NADPH + H+ (R01251, EC 1.5.1.2). Catalysed by pyrroline-5-carboxylate reductase: proC (A3BBH6_29020).

Reaction sequence 2 (genes listed for only part of it)
1. L-Arginine => Agmatine. L-Arginine <=> Agmatine + CO2 (R00566, EC 4.1.1.19). Catalysed by arginine decarboxylase: speA (A3BBH6_23990).
2. Agmatine => Putrescine. Agmatine + H2O <=> Putrescine + Urea (R01157, EC 3.5.3.11). Catalysed by agmatinase: speB (A3BBH6_07060).
3. New starting compound: S-Adenosyl-L-methionine => S-Adenosylmethioninamine. Reaction R00178. No gene is listed for this step.
4. S-Adenosylmethioninamine + Putrescine => Spermidine. Reaction R01920. No gene is listed for this step.

Further reactions
- (S)-1-Pyrroline-5-carboxylate <=> L-Proline. L-Proline + NAD+ <=> (S)-1-Pyrroline-5-carboxylate + NADH + H+ (R01248, EC 1.5.1.2). Catalysed by pyrroline-5-carboxylate reductase: proC.
- L-Arginine => L-Ornithine. L-Arginine + H2O <=> L-Ornithine + Urea (R00551, EC 3.5.3.1). Catalysed by arginase: A3BBH6_04700.
- Putrescine => N-Acetylputrescine. Acetyl-CoA + Putrescine <=> CoA + N-Acetylputrescine (R01154, EC 2.3.1.57). Catalysed by diamine N-acetyltransferase: A3BBH6_02190.
- Carboxyspermidine => Spermidine. Carboxyspermidine <=> Spermidine + CO2 (R09081, EC 4.1.1.96). Catalysed by carboxynorspermidine decarboxylase: A3BBH6_26800.
- L-1-Pyrroline-3-hydroxy-5-carboxylate => Hydroxyproline. Hydroxyproline + NAD+ <=> L-1-Pyrroline-3-hydroxy-5-carboxylate + NADH + H+ (R03291, EC 1.5.1.2). Catalysed by pyrroline-5-carboxylate reductase: proC.
- L-1-Pyrroline-3-hydroxy-5-carboxylate => Hydroxyproline. Hydroxyproline + NADP+ <=> L-1-Pyrroline-3-hydroxy-5-carboxylate + NADPH + H+ (R03293, EC 1.5.1.2). Catalysed by pyrroline-5-carboxylate reductase: proC.
- L-erythro-4-Hydroxyglutamate => (4R)-4-Hydroxy-2-oxoglutarate. L-erythro-4-Hydroxyglutamate + 2-Oxoglutarate <=> (4R)-4-Hydroxy-2-oxoglutarate + L-Glutamate (R05052, EC 2.6.1.1). Catalysed by aspartate aminotransferase: A3BBH6_05320.
- Carboxynorspermidine => Norspermidine. Carboxynorspermidine <=> Norspermidine + CO2 (R09082, EC 4.1.1.96). Catalysed by carboxynorspermidine decarboxylase: A3BBH6_26800.

This pathway is Arginine and proline metabolism - Alistipes onderdonkii subsp. vulgaris.
KEGG pathway aok00330
Class: Metabolism > Amino acid metabolism

Modules complete in this genome
- Proline biosynthesis, glutamate => proline (M00015)
